Pathway: Nucleotide excision repair - Sandaracinobacteroides saxicola
KEGG pathway sand03420
Organism: Sandaracinobacteroides saxicola (Prokaryotes > Bacteria > Alphaproteobacteria > Sandaracinobacteroides)
The steps and any description are KEGG's general ones. This genome's genes are matched to them by orthology.
Class: Genetic Information Processing > Replication and repair

Genes:
* mfd (H3309_09750): transcription-repair coupling factor [K03723; EC 5.6.2.4]
* uvrA (H3309_15645): excinuclease ABC subunit UvrA [K03701]
* uvrB (H3309_12320): excinuclease ABC subunit UvrB [K03702]
* uvrC (H3309_07910): excinuclease ABC subunit UvrC [K03703]
* H3309_09440: ATP-dependent helicase [K03657; EC 5.6.2.4]
* H3309_16040: UvrD-helicase domain-containing protein [K03657; EC 5.6.2.4]
* polA (H3309_00515): DNA polymerase I [K02335; EC 2.7.7.7]
* ligA (H3309_10505): NAD-dependent DNA ligase LigA [K01972; EC 6.5.1.2]
